Glycolate biosynthesis in Hypericibacter terrae

Class: Organic acid metabolism. Proteins placed by automatic annotation (unreviewed entries).

Sub-pathway: glycolate from 2-phosphoglycolate
Step 1 of 1: phosphoglycolate phosphatase (EC 3.1.3.18). Genes: FRZ44_37490 (A0A5J6MLG1)
  2-phosphoglycolate + H2O = glycolate + phosphate [RHEA:14369]
